# Carnitine Palmitoyl Transferase Deficiency I (SMP0120822, PW122083)

Organism: Rattus norvegicus
Category: Metabolite Pathway / Disease

## Summary
Carnitine palmitoyltransferase I deficiency, which is also known as CPT I deficiency, is a very rare inherited inborn error of metabolism (IEM) leading to muscle weakness. Fewer than 50 people have been identified with this condition. It is an autosomal recessive disorder associated with a mutation in the enzyme carnitine palmitoyltransferase I. Carnitine palmitoyltransferase I (CPT1) is also known as carnitine acyltransferase I (CAT1), CoA:carnitine acyl transferase (CCAT), or palmitoylCoA transferase I. CPT I is a mitochondrial enzyme. It is responsible for the formation of acylcarnitines by catalyzing the transfer of the acyl group of a long-chain fatty acyl-CoA from CoA to carnitine. Carnitine, a natural substance acquired mostly through the diet, is used by cells to process fats and produce energy. Defects in CPT I prevents the body from using certain fats for energy, particularly during periods of fasting. Affected individuals often have increased carnitine levels along with low blood sugar (hypoglycemia) and a low level of ketones (hypoketosis), which are produced during fat metabolism as an energy source. Together these signs are termed hypoketotic hypoglycemia. The condition's severity varies greatly among affected individuals and many of the signs and symptoms manifest during early childhood. People with CPT I deficiency can also have an enlarged liver (hepatomegaly) and liver malfunction. CPT I deficienct individuals are at risk for liver failure, nervous system damage, seizures, coma, and sudden death. Affected individuals should eat a high-carbohydrate, low-fat diet and avoid fasting.

## Reactions
1. Octanoyl-CoA + electron-transfer flavoprotein => Reduced electron-transfer flavoprotein + (2E)-Octenoyl-CoA; catalyst: Medium-chain specific acyl-CoA dehydrogenase, mitochondrial (Acadm), Long-chain specific acyl-CoA dehydrogenase, mitochondrial (Acadl); EC 1.3.8.8; in Mitochondrial Matrix
2. electron-transfer flavoprotein + Decanoyl-CoA => (2E)-Decenoyl-CoA + Reduced electron-transfer flavoprotein; catalyst: Long-chain specific acyl-CoA dehydrogenase, mitochondrial (Acadl), Medium-chain specific acyl-CoA dehydrogenase, mitochondrial (Acadm); EC 1.3.8.8; in Mitochondrial Matrix
3. 3-Hydroxydodecanoyl-CoA => Water + (2E)-Tetradecenoyl-CoA; catalyst: Enoyl-CoA hydratase, mitochondrial (Echs1); EC 4.2.1.17; in Mitochondrial Matrix
4. Lauroyl-CoA + electron-transfer flavoprotein => Reduced electron-transfer flavoprotein + (2E)-Tetradecenoyl-CoA; catalyst: Long-chain specific acyl-CoA dehydrogenase, mitochondrial (Acadl), Medium-chain specific acyl-CoA dehydrogenase, mitochondrial (Acadm); EC 1.3.8.8; in Mitochondrial Matrix
5. Tetradecanoyl-CoA + electron-transfer flavoprotein => Reduced electron-transfer flavoprotein + (2E)-Tetradecenoyl-CoA; catalyst: Medium-chain specific acyl-CoA dehydrogenase, mitochondrial (Acadm), Long-chain specific acyl-CoA dehydrogenase, mitochondrial (Acadl); EC 1.3.8.8; in Mitochondrial Matrix
6. 3-Hydroxybutyryl-CoA + NAD <=> Acetoacetyl-CoA + NADH + Hydrogen Ion; catalyst: Trifunctional enzyme, mitochondrial (Hadha, Hadhb); in Mitochondrial Matrix
7. Glutaryl-CoA => Crotonoyl-CoA + Carbon dioxide; catalyst: Glutaryl-CoA dehydrogenase, mitochondrial (Acads); EC 1.3.8.6; in Mitochondrial Matrix
8. 2 Acetyl-CoA <=> Acetoacetyl-CoA + Coenzyme A; catalyst: Acetyl-CoA acetyltransferase, mitochondrial (Acat1); EC 2.3.1.9; in Mitochondrial Matrix
9. 3-Hydroxybutyryl-CoA <=> Crotonoyl-CoA + Water; catalyst: Enoyl-CoA hydratase, mitochondrial (Echs1); EC 4.2.1.17; in Mitochondrial Matrix
10. electron-transfer flavoprotein + Butyryl-CoA <=> Crotonoyl-CoA + Reduced electron-transfer flavoprotein; catalyst: Medium-chain specific acyl-CoA dehydrogenase, mitochondrial (Acadm), Long-chain specific acyl-CoA dehydrogenase, mitochondrial (Acadl), Short/branched chain specific acyl-CoA dehydrogenase, mitochondrial (Acadsb); EC 1.3.8.8; in Mitochondrial Matrix
11. Acetyl-CoA + Butyryl-CoA => 3-Oxohexanoyl-CoA + Coenzyme A; catalyst: Acetyl-CoA acyltransferase (Acaa2); EC 2.3.1.16; in Mitochondrial Matrix
12. 3-Hydroxyhexanoyl-CoA + NAD <=> 3-Oxohexanoyl-CoA + NADH + Hydrogen Ion; catalyst: Trifunctional enzyme, mitochondrial (Hadha, Hadhb); in Mitochondrial Matrix
13. 3-Hydroxyhexanoyl-CoA <=> Water + (2E)-Hexenoyl-CoA; catalyst: Enoyl-CoA hydratase, mitochondrial (Echs1); EC 4.2.1.17; in Mitochondrial Matrix
14. Hexanoyl-CoA + electron-transfer flavoprotein => Reduced electron-transfer flavoprotein + (2E)-Hexenoyl-CoA; catalyst: Short/branched chain specific acyl-CoA dehydrogenase, mitochondrial (Acadsb), Short-chain specific acyl-CoA dehydrogenase, mitochondrial (Acads), Long-chain specific acyl-CoA dehydrogenase, mitochondrial (Acadl), Medium-chain specific acyl-CoA dehydrogenase, mitochondrial (Acadm); EC 1.3.8.8; in Mitochondrial Matrix
15. Acetyl-CoA + Hexanoyl-CoA <=> Coenzyme A + 3-Oxooctanoyl-CoA; catalyst: Acetyl-CoA acyltransferase (Acaa2); EC 2.3.1.16; in Mitochondrial Matrix
16. 3-Hydroxyoctanoyl-CoA + NAD <=> NADH + 3-Oxooctanoyl-CoA + Hydrogen Ion; catalyst: Trifunctional enzyme, mitochondrial (Hadha, Hadhb); in Mitochondrial Matrix
17. 3-Hydroxyoctanoyl-CoA <=> Water + (2E)-Octenoyl-CoA; catalyst: Enoyl-CoA hydratase, mitochondrial (Echs1); EC 4.2.1.17; in Mitochondrial Matrix
18. Acetyl-CoA + Octanoyl-CoA <=> Coenzyme A + 3-Oxodecanoyl-CoA; catalyst: Acetyl-CoA acyltransferase (Acaa2); EC 2.3.1.16; in Mitochondrial Matrix
19. NAD + 3-Hydroxydecanoyl-CoA <=> 3-Oxodecanoyl-CoA + NADH + Hydrogen Ion; catalyst: Trifunctional enzyme, mitochondrial (Hadha, Hadhb); in Mitochondrial Matrix
20. 3-Hydroxydecanoyl-CoA <=> (2E)-Decenoyl-CoA + Water; catalyst: Enoyl-CoA hydratase, mitochondrial (Echs1); EC 4.2.1.17; in Mitochondrial Matrix
21. Acetyl-CoA + Decanoyl-CoA => Coenzyme A + 3-Oxododecanoyl-CoA; catalyst: Acetyl-CoA acyltransferase (Acaa2); EC 2.3.1.16; in Mitochondrial Matrix
22. 3-Hydroxydodecanoyl-CoA + NAD <=> 3-Oxododecanoyl-CoA + NADH + Hydrogen Ion; catalyst: Trifunctional enzyme, mitochondrial (Hadha, Hadhb); in Mitochondrial Matrix
23. Lauroyl-CoA + Acetyl-CoA => 3-Oxotetradecanoyl-CoA + Coenzyme A; catalyst: Acetyl-CoA acyltransferase (Acaa2); EC 2.3.1.16; in Mitochondrial Matrix
24. 3-Hydroxytetradecanoyl-CoA + NAD <=> 3-Oxotetradecanoyl-CoA + NADH + Hydrogen Ion; catalyst: Trifunctional enzyme, mitochondrial (Hadha, Hadhb); in Mitochondrial Matrix
25. 3-Hydroxytetradecanoyl-CoA <=> Water + (2E)-Tetradecenoyl-CoA; catalyst: Enoyl-CoA hydratase, mitochondrial (Echs1); EC 4.2.1.17; in Mitochondrial Matrix
26. Coenzyme A + Palmitic acid + Adenosine triphosphate => Adenosine monophosphate + Palmityl-CoA + Pyrophosphate; catalyst: Long-chain-fatty-acid--CoA ligase ACSBG2 (Acsbg2); EC 6.2.1.3; in Mitochondrial Outer Membrane
27. electron-transfer flavoprotein [Mitochondrial Inner Membrane] + Palmityl-CoA [Mitochondrial Inner Membrane] => (2E)-Hexadecenoyl-CoA [Mitochondrial Matrix] + Reduced electron-transfer flavoprotein [Mitochondrial Matrix]; catalyst: Very long-chain specific acyl-CoA dehydrogenase, mitochondrial (Acadvl) in Mitochondrial Inner Membrane, Long-chain specific acyl-CoA dehydrogenase, mitochondrial (Acadl) in Mitochondrial Matrix, Medium-chain specific acyl-CoA dehydrogenase, mitochondrial (Acadm) in Mitochondrial Matrix; EC 1.3.8.9
28. L-Carnitine + Palmityl-CoA <=> L-Palmitoylcarnitine + Coenzyme A; catalyst: Carnitine O-palmitoyltransferase 1, brain isoform (Cpt1c), Carnitine O-palmitoyltransferase 1 (Cpt1a) in Mitochondrial Outer Membrane; EC 2.3.1.21; in Mitochondrial Inner Membrane
29. Transport: L-Palmitoylcarnitine [Cytoplasm] => L-Palmitoylcarnitine [Mitochondrial Matrix]
30. Acetyl-CoA + Tetradecanoyl-CoA <=> Coenzyme A + 3-Oxohexadecanoyl-CoA; catalyst: Acetyl-CoA acyltransferase (Acaa2); EC 2.3.1.16; in Mitochondrial Matrix
31. 3-Hydroxyhexadecanoyl-CoA + NAD <=> 3-Oxohexadecanoyl-CoA + NADH + Hydrogen Ion; catalyst: Trifunctional enzyme, mitochondrial (Hadha, Hadhb); in Mitochondrial Matrix
32. 3-Hydroxyhexadecanoyl-CoA <=> (2E)-Hexadecenoyl-CoA + Water; catalyst: Enoyl-CoA hydratase, mitochondrial (Echs1); EC 4.2.1.17; in Mitochondrial Matrix

## Linked pathways
Glycerolipid Metabolism (SMP0000039) via Palmitic acid; Fatty Acid Elongation in Mitochondria (SMP0000054) via Palmitic acid; Phospholipid Biosynthesis (SMP0000025) via Palmitic acid

## Proteins
Medium-chain specific acyl-CoA dehydrogenase, mitochondrial (Acadm, P08503); Long-chain specific acyl-CoA dehydrogenase, mitochondrial (Acadl, P15650); Acetyl-CoA acetyltransferase, mitochondrial (Acat1, P17764); Short-chain specific acyl-CoA dehydrogenase, mitochondrial (Acads, P15651); Short/branched chain specific acyl-CoA dehydrogenase, mitochondrial (Acadsb, P70584); Very long-chain specific acyl-CoA dehydrogenase, mitochondrial (Acadvl, P45953); Enoyl-CoA hydratase, mitochondrial (Echs1, P14604); Trifunctional enzyme subunit beta, mitochondrial (Hadhb, Q60587); Trifunctional enzyme subunit alpha, mitochondrial (Hadha, Q5BIZ5); Carnitine O-palmitoyltransferase 1, liver isoform (Cpt1a, Q6IMZ4); 3-ketoacyl-CoA thiolase, mitochondrial (Acaa2, P13437); Long-chain-fatty-acid--CoA ligase ACSBG2 (Acsbg2, A1L1K7); Carnitine O-palmitoyltransferase 1, brain isoform (Cpt1c, F1LN46)

## Metabolites
(2E)-Decenoyl-CoA; (2E)-Hexadecenoyl-CoA; (2E)-Hexenoyl-CoA; (2E)-Octenoyl-CoA; (2E)-Tetradecenoyl-CoA; 3-Hydroxybutyryl-CoA; 3-Hydroxydecanoyl-CoA; 3-Hydroxydodecanoyl-CoA; 3-Hydroxyhexadecanoyl-CoA; 3-Hydroxyhexanoyl-CoA; 3-Hydroxyoctanoyl-CoA; 3-Hydroxytetradecanoyl-CoA; 3-Oxodecanoyl-CoA; 3-Oxododecanoyl-CoA; 3-Oxohexadecanoyl-CoA; 3-Oxohexanoyl-CoA; 3-Oxooctanoyl-CoA; 3-Oxotetradecanoyl-CoA; Acetoacetyl-CoA; Acetyl-CoA; Adenosine monophosphate; Adenosine triphosphate; Butyryl-CoA; Carbon dioxide; Coenzyme A; Crotonoyl-CoA; Decanoyl-CoA; Glutaryl-CoA; Hexanoyl-CoA; Hydrogen Ion; L-Carnitine; L-Palmitoylcarnitine; Lauroyl-CoA; NAD; NADH; Octanoyl-CoA; Palmitic acid; Palmityl-CoA; Pyrophosphate; Reduced electron-transfer flavoprotein; Tetradecanoyl-CoA; Water; electron-transfer flavoprotein

## References
PMID 9691089, PMID 16169268, PMID 2355018, PMID 9136891, PMID 1869564, PMID 2806264, PMID 15489334, PMID 7883013, PMID 8253773, PMID 1730633, PMID 3038520, PMID 16476568, PMID 8449948